TRNA-queuosine biosynthesis in Lachnobacterium bovis

Class: tRNA modification. Proteins placed by automatic annotation (unreviewed entries).

Member: preQ1 synthase (EC 1.7.1.13). Genes: queF (SAMN02910429_02182, A0A1H9UNB0)
  7-aminomethyl-7-carbaguanine + 2 NADP(+) = 7-cyano-7-carbaguanine + 2 NADPH + 3 H(+) [RHEA:13409]
Member: tRNA-guanosine(34) preQ1 transglycosylase (EC 2.4.2.29). Genes: tgt (SAMN02910429_00878, A0A1H9RJ69)
  7-aminomethyl-7-carbaguanine + guanosine(34) in tRNA = 7-aminomethyl-7-carbaguanosine(34) in tRNA + guanine [RHEA:24104]
Member: S-adenosylmethionine:tRNA ribosyltransferase-isomerase (EC 2.4.99.17). Genes: queA (SAMN02910429_00269, A0A1H9PR34)
  7-aminomethyl-7-carbaguanosine(34) in tRNA + S-adenosyl-L-methionine = epoxyqueuosine(34) in tRNA + adenine + L-methionine + 2 H(+) [RHEA:32155]
Member: epoxyqueuosine reductase (EC 1.17.99.6). Genes: queH (SAMN02910429_00329, A0A1H9PVN3)
  epoxyqueuosine(34) in tRNA + AH2 = queuosine(34) in tRNA + A + H2O [RHEA:32159]
